Pathway: Valine, leucine and isoleucine degradation - Cronobacter turicensis
KEGG pathway ctu00280
Organism: Cronobacter turicensis (Prokaryotes > Bacteria > Enterobacteria > Cronobacter)
Derived from the reference map by orthology, which does not show that the pathway is active here.
Class: Metabolism > Amino acid metabolism

Reactions:
- L-Leucine <=> 4-Methyl-2-oxopentanoate. L-Leucine + 2-Oxoglutarate <=> 4-Methyl-2-oxopentanoate + L-Glutamate (R01090, EC 2.6.1.42). Catalysed by branched-chain amino acid aminotransferase: ilvE (CTU_02090).
- Enzyme N6-(dihydrolipoyl)lysine => Enzyme N6-(lipoyl)lysine. Enzyme N6-(dihydrolipoyl)lysine + NAD+ <=> Enzyme N6-(lipoyl)lysine + NADH + H+ (R07618, EC 1.8.1.4). Catalysed by dihydrolipoyl dehydrogenase: lpdA (CTU_07510).
- 2-Methylbut-2-enoyl-CoA => (2S,3S)-3-Hydroxy-2-methylbutanoyl-CoA. (2S,3S)-3-Hydroxy-2-methylbutanoyl-CoA <=> 2-Methylbut-2-enoyl-CoA + H2O (R04204, EC 4.2.1.17). Catalysed by 3-hydroxyacyl-CoA dehydrogenase / enoyl-CoA hydratase / 3-hydroxybutyryl-CoA epimerase: fadJ (CTU_29620); 3-hydroxyacyl-CoA dehydrogenase / enoyl-CoA hydratase / 3-hydroxybutyryl-CoA epimerase / enoyl-CoA isomerase: fadB (CTU_02770).
- (2S,3S)-3-Hydroxy-2-methylbutanoyl-CoA <=> 2-Methylacetoacetyl-CoA. (2S,3S)-3-Hydroxy-2-methylbutanoyl-CoA + NAD+ <=> 2-Methylacetoacetyl-CoA + NADH + H+ (R04203, EC 1.1.1.35). Catalysed by 3-hydroxyacyl-CoA dehydrogenase / enoyl-CoA hydratase / 3-hydroxybutyryl-CoA epimerase: fadJ; 3-hydroxyacyl-CoA dehydrogenase / enoyl-CoA hydratase / 3-hydroxybutyryl-CoA epimerase / enoyl-CoA isomerase: fadB.
- 2-Methylacetoacetyl-CoA => Propanoyl-CoA + Acetyl-CoA. Propanoyl-CoA + Acetyl-CoA <=> CoA + 2-Methylacetoacetyl-CoA (R00927, EC 2.3.1.16). Catalysed by acetyl-CoA acyltransferase: fadA (CTU_02760), fadI (CTU_29630).
- Acetyl-CoA <=> Acetoacetyl-CoA. 2 Acetyl-CoA <=> CoA + Acetoacetyl-CoA (R00238, EC 2.3.1.16, 2.3.1.9). Catalysed by acetyl-CoA C-acetyltransferase: yqeF (CTU_34080); acetyl-CoA acyltransferase: fadA, fadI.
- 2-Methylprop-2-enoyl-CoA => (S)-3-Hydroxyisobutyryl-CoA. 2-Methylprop-2-enoyl-CoA + H2O <=> (S)-3-Hydroxyisobutyryl-CoA (R04224, EC 4.2.1.17). Catalysed by 3-hydroxyacyl-CoA dehydrogenase / enoyl-CoA hydratase / 3-hydroxybutyryl-CoA epimerase: fadJ; 3-hydroxyacyl-CoA dehydrogenase / enoyl-CoA hydratase / 3-hydroxybutyryl-CoA epimerase / enoyl-CoA isomerase: fadB.
- 3-Methylcrotonyl-CoA <=> 3-Hydroxyisovaleryl-CoA. 3-Hydroxyisovaleryl-CoA <=> 3-Methylcrotonyl-CoA + H2O (R04137, EC 4.2.1.17). Catalysed by 3-hydroxyacyl-CoA dehydrogenase / enoyl-CoA hydratase / 3-hydroxybutyryl-CoA epimerase: fadJ; 3-hydroxyacyl-CoA dehydrogenase / enoyl-CoA hydratase / 3-hydroxybutyryl-CoA epimerase / enoyl-CoA isomerase: fadB.
- L-Valine <=> 3-Methyl-2-oxobutanoic acid. L-Valine + 2-Oxoglutarate <=> 3-Methyl-2-oxobutanoic acid + L-Glutamate (R01214, EC 2.6.1.42). Catalysed by branched-chain amino acid aminotransferase: ilvE.
- 2-Methyl-3-oxopropanoate => Propanoyl-CoA. 2-Methyl-3-oxopropanoate + CoA + NAD+ <=> Propanoyl-CoA + CO2 + NADH + H+ (R00922, EC 1.2.1.27). Catalysed by malonate-semialdehyde dehydrogenase (acetylating) / methylmalonate-semialdehyde dehydrogenase: iolA (CTU_08920).
- L-Isoleucine <=> (S)-3-Methyl-2-oxopentanoic acid. L-Isoleucine + 2-Oxoglutarate <=> (S)-3-Methyl-2-oxopentanoic acid + L-Glutamate (R02199, EC 2.6.1.42). Catalysed by branched-chain amino acid aminotransferase: ilvE.
- L-3-Aminoisobutanoate <=> (S)-Methylmalonate semialdehyde. L-3-Aminoisobutanoate + 2-Oxoglutarate <=> (S)-Methylmalonate semialdehyde + L-Glutamate (R04188, EC 2.6.1.22). Catalysed by 4-aminobutyrate aminotransferase / (S)-3-amino-2-methylpropionate transaminase / 5-aminovalerate transaminase: gabT (CTU_27120).
